Organism: Arabidopsis thaliana
Source: MapMan bin assignment (MapMan store resource 532)

Genes assigned to this bin (1):
- AT2G18400 (ribosomal protein L6 family protein)

MapMan bin: Protein biosynthesis > organelle machinery > mitochondrial ribosome biogenesis > large ribosomal subunit proteome > component uL6m
Identifier: 17.6.1.2.6
Parent bin: Protein biosynthesis > organelle machinery > mitochondrial ribosome biogenesis > large ribosomal subunit proteome
